EMBL GEMs Deinococcus soli Cha et al 2016 N5: Nucleotides and nucleic acids
Organism: Deinococcus soli Cha et al 2016 N5
9 reactions and 7 genes.
The model file names no subsystems; reactions are grouped by the subsystem or pathway that their identifiers have in BiGG, VMH, KEGG or MetaCyc, so a group may be only a fragment of its pathway.

reaction | equation | compartment | EC | gene rule | PMID
3  nucleotidase  3  AMP | H2O + 3'-AMP => Adenosine + Phosphate | cytosol | 3.1.3.6 | WP_046844795.1 | -
3  nucleotidase  3  UMP | H2O + 3'-UMP => Phosphate + Uridine | cytosol | 3.1.3.6 | WP_046844795.1 | -
3  nucleotidase  3  cMP | H2O + 3'-cmp => Cytidine + Phosphate | cytosol | 3.1.3.6 | WP_046844795.1 | -
3  nucleotidase  guanosine 3  phosphate | H2O + 3'-GMP => Guanosine + Phosphate | cytosol | 3.1.3.6 | WP_046844795.1 | -
Deoxycytidine kinase | ATP + Deoxycytidine => ADP + DCMP + H+ | cytosol | 2.7.1.145, 2.7.1.213, 2.7.1.74 | WP_046843505.1 | -
Deoxyinosine kinase | ATP + Deoxyinosine => ADP + DIMP | cytosol | - | WP_046843504.1 | -
NAD kinase  dTTP | DTTP + NAD+ => DTDP + H+ + NADP+ | cytosol | 2.7.1.23 | - | -
Phosphoribosylformylglycinamidine synthase | ATP + N2-Formyl-N1-(5-phospho-D-ribosyl)glycinamide + L-Glutamine + H2O => ADP + 2-(Formamido)-N1-(5-phospho-D-ribosyl)acetamidine + L-Glutamate + 2 H+ + Phosphate | cytosol | 6.3.5.3 | WP_046843965.1 and WP_046843968.1 and WP_046843969.1 | -
Phosphoribosylaminoimidazole synthetase | ATP + 2-(Formamido)-N1-(5-phospho-D-ribosyl)acetamidine => ADP + 5-amino-1-(5-phospho-D-ribosyl)imidazole + H+ + Phosphate | cytosol | 6.3.3.1 | WP_046842685.1 | -

Genes: WP_046844795.1, WP_046843505.1, WP_046843504.1, WP_046842685.1, WP_046843965.1, WP_046843968.1, WP_046843969.1